Organism: Dianthus caryophyllus
Source: CarnationCyc enzyme list, placed on PMN pathways by enzyme name (computationally predicted pathway/genome database)

Reactions in order:
1. L-aspartate + ATP => L-aspartyl-4-phosphate + ADP (EC 2.7.2.4)
   enzyme: aspartate kinase, encoded by DCA1835, DCA27016, DCA649, DCA31871, DCA13009
2. L-aspartyl-4-phosphate + NADPH + H+ <=> L-aspartate 4-semialdehyde + phosphate + NADP+ (EC 1.2.1.11)
   enzyme: aspartate-semialdehyde dehydrogenase, encoded by DCA7116, DCA28932
3. L-aspartate 4-semialdehyde + NAD(P)H + H+ => L-homoserine + NAD(P)+ (EC 1.1.1.3)
   enzyme: homoserine dehydrogenase, encoded by DCA1835, DCA29363, DCA649, DCA3070, DCA31736, DCA31871, DCA13009

Genes (10): DCA1835, DCA27016, DCA649, DCA31871, DCA13009, DCA7116, DCA28932, DCA29363, DCA3070, DCA31736

Pathway name: L-homoserine biosynthesis

Identifier: HOMOSERSYN-PWY
Pathway class: Other Amino Acid Biosynthesis
Part of: superpathway of L-threonine biosynthesis; superpathway of L-isoleucine biosynthesis I; superpathway of L-lysine, L-threonine and L-methionine biosynthesis II
Linked pathways: L-homoserine -> L-methionine biosynthesis I -> L-threonine biosynthesis; L-homoserine -> L-threonine biosynthesis -> L-methionine biosynthesis I; L-aspartate -> L-aspartate biosynthesis
Evidence in the reference record: experimental

Summary (from the reference record of this pathway):
General Background: The amino-acid L-aspartate is central to the synthesis of several other amino-acids (see superpathway of lysine, threonine and methionine biosynthesis II), amongst those are L-threonine and L-methionine. Both of these compounds are synthesized from L-homoserine via O-phospho-L-homoserine. The pathway presented here shows the conversion of L-aspartate into O-phospho-L-homoserine. Although this pathway is composed of three catalytic steps, in bacteria and plant, the first (EC 2.7.2.4) and third (EC 1.1.1.3) of these steps are catalyzed by a multifunctional enzyme [PMID 16216875].
